One subsystem of EMBL GEMs Sediminimonas qiaohouensis DSM 21189, a genome-scale metabolic model of Sediminimonas qiaohouensis DSM 21189: 59 reactions and 61 genes.
The model file names no subsystems; reactions are grouped by the subsystem or pathway that their identifiers have in BiGG, VMH, KEGG or MetaCyc, so a group may be only a fragment of its pathway.

- H2O + 2-Hydroxyhepta-2-4-dienedioate -> 2,4-Dihydroxyhept-2-enedioate in the cytosol. 2hh24dd hydratase, no gene assigned.
- 2,4-Dihydroxyhept-2-enedioate -> Pyruvate + Succinic semialdehyde in the cytosol. 2,4-dihydroxyhept-2-ene-1,7-dioic acid aldolase (EC 4.1.2.52), encoded by WP_026757255.1.
- D-Ribulose 5-phosphate <-> D-Arabinose 5-phosphate in the cytosol. Arabinose-5-phosphate isomerase (EC 5.3.1.13), encoded by WP_051202896.1.
- D-Glyceraldehyde + H+ + Nicotinamide adenine dinucleotide - reduced <-> Glycerol + Nicotinamide adenine dinucleotide in the cytosol. Alcohol dehydrogenase (glycerol) (EC 1.1.1.72), encoded by WP_026757658.1 or WP_026758922.1.
- ATP + Glycerol -> ADP + Glycerol 3-phosphate + H+ in the cytosol. Glycerol kinase (EC 2.7.1.30), encoded by WP_037373446.1.
- Glycerol 3-phosphate + Nicotinamide adenine dinucleotide phosphate <-> Dihydroxyacetone phosphate + H+ + Nicotinamide adenine dinucleotide phosphate - reduced in the cytosol. Glycerol-3-phosphate dehydrogenase (NADP) (EC 1.1.1.94), encoded by WP_026756851.1.
- Nicotinamide adenine dinucleotide + Butanol <-> Butanal + H+ + Nicotinamide adenine dinucleotide - reduced in the cytosol. Alcohol dehydrogenase (butanol) (EC 1.1.1, 1.1.1.-), encoded by WP_026757658.1.
- Butanal + H2O + Nicotinamide adenine dinucleotide -> Butyrate (n-C4:0) + 2 H+ + Nicotinamide adenine dinucleotide - reduced in the cytosol. Aldehyde dehydrogenase (butanal, NAD), encoded by WP_026756268.1.
- H2O + Nicotinamide adenine dinucleotide + Phenylacetaldehyde <-> 2 H+ + Nicotinamide adenine dinucleotide - reduced + Phenylacetic acid in the cytosol. Aldehyde dehydrogenase (phenylacetaldehyde, NAD) (EC 1.2.1.5), encoded by WP_026758935.1.
- ATP + Coenzyme A + Phenylacetic acid -> AMP + Phenylacetyl-CoA + Diphosphate in the cytosol. Phenylacetate-CoA ligase (EC 6.2.1.30), encoded by WP_026758300.1 or WP_026758463.1 or WP_026758924.1.
- H+ + Nicotinamide adenine dinucleotide phosphate - reduced + O2 + Phenylacetyl-CoA -> H2O + Nicotinamide adenine dinucleotide phosphate + Ring 1,2-epoxyphenylacetyl-CoA in the cytosol. Ring 1,2-phenylacetyl-CoA epoxidase (NADPH), no gene assigned.
- Ring 1,2-epoxyphenylacetyl-CoA <-> 2-oxepin-2(3H)-ylideneacetyl-CoA in the cytosol. Ring 1,2-epoxyphenylacetyl-CoA isomerase (oxepin-CoA forming), encoded by WP_026757816.1.
- 2-oxepin-2(3H)-ylideneacetyl-CoA + 2 H2O + Nicotinamide adenine dinucleotide phosphate -> 3-oxo-5,6-dehydrosuberyl-CoA + 2 H+ + Nicotinamide adenine dinucleotide phosphate - reduced in the cytosol. Oxepin-CoA hydrolase/ 3-oxo-5,6-dehydrosuberyl-CoA semialdehyde dehydrogenase (NADP+), encoded by WP_026758927.1.
- 3-oxo-5,6-dehydrosuberyl-CoA + Coenzyme A -> 2,3-dehydroadipyl-CoA + Acetyl-CoA in the cytosol. 3-oxo-5,6-dehydrosuberyl-CoA thiolase (EC 2.3.1.223), encoded by WP_026757816.1 and WP_026758925.1.
- 2,3-dehydroadipyl-CoA + H2O <-> (3S)-3-Hydroxyadipyl-CoA in the cytosol. 2,3-dehydroadipyl-CoA hydratase (EC 4.2.1.17), encoded by WP_026757291.1 or WP_026757554.1 or WP_084627329.1.
- (3S)-3-Hydroxyadipyl-CoA + Nicotinamide adenine dinucleotide <-> H+ + Nicotinamide adenine dinucleotide - reduced + 3-Oxoadipyl-CoA in the cytosol. 3-hydroxyadipyl-CoA dehydrogenase (NAD+) (EC 1.1.1.35), no gene assigned.
- Acetaldehyde + H2O + Nicotinamide adenine dinucleotide -> Acetate + 2 H+ + Nicotinamide adenine dinucleotide - reduced in the cytosol. Aldehyde dehydrogenase (acetaldehyde, NAD) (EC 1.2.1.5), encoded by WP_026756268.1 or WP_026757157.1 or WP_026758736.1 or WP_026759093.1.
- Acetaldehyde + H2O + Nicotinamide adenine dinucleotide phosphate -> Acetate + 2 H+ + Nicotinamide adenine dinucleotide phosphate - reduced in the cytosol. Aldehyde dehydrogenase (acetaldehyde, NADP) (EC 1.2.1.5), encoded by WP_026759093.1.
- H2O + Nicotinamide adenine dinucleotide phosphate + Propanal -> 2 H+ + Nicotinamide adenine dinucleotide phosphate - reduced + Propionate (n-C3:0) in the cytosol. Aldehyde dehydrogenase (propanal, NADP), encoded by WP_026759093.1.
- ATP + Coenzyme A + Propionate (n-C3:0) -> ADP + Phosphate + Propanoyl-CoA in the cytosol. Acetate-CoA ligase (ADP-forming) (EC 6.2.1.13), encoded by WP_026756766.1.
- 2-Oxobutanoate + Coenzyme A + Ferredoxin (oxidized form 4:2) <-> CO2 + H+ + Propanoyl-CoA + Ferredoxin (reduced form 4:2) in the cytosol. Pyruvate synthase, no gene assigned.
- 4-Methyl-2-oxopentanoate + Coenzyme A + Ferredoxin (oxidized form 4:2) <-> CO2 + H+ + Isovaleryl-CoA + Ferredoxin (reduced form 4:2) in the cytosol. 4-methyl-2-oxopentaoate dehydrogenase (ferredoxin), no gene assigned.
- (S)-3-Methyl-2-oxopentanoate + Coenzyme A + Ferredoxin (oxidized form 4:2) <-> CO2 + H+ + 2-Methylbutanoyl-CoA + Ferredoxin (reduced form 4:2) in the cytosol. 3-methyl-2-oxopentanoate dehydrogenase (ferredoxin), no gene assigned.
- Succinyl-CoA + 3-Methylbutanoic acid <-> Succinate + Isovaleryl-CoA in the cytosol. 3-oxoacid CoA-transferase (Succinyl-CoA: 3-methylbutanoate), encoded by WP_037374329.1.
- Propanoyl-CoA + Succinate -> Propionate (n-C3:0) + Succinyl-CoA in the cytosol. Propanoyl-CoA: succinate CoA-transferase (EC 2.8.3.1), encoded by WP_037374329.1.
- Succinyl-CoA -> (S)-Methylmalonyl-CoA in the cytosol. Methylmalonyl-CoA mutase, encoded by WP_026756331.1.
- H+ + (S)-Methylmalonyl-CoA -> CO2 + Propanoyl-CoA in the cytosol. Methylmalonyl-CoA decarboxylase (EC 4.1.1.9), no gene assigned.
- (R)-Methylmalonyl-CoA <-> (S)-Methylmalonyl-CoA in the cytosol. Methylmalonyl-CoA epimerase (EC 5.1.99.1), encoded by WP_026756232.1 or WP_026756509.1.
- Succinyl-CoA -> (R)-Methylmalonyl-CoA in the cytosol. Methylmalonyl-CoA mutase (EC 5.4.99.2), encoded by WP_026756331.1.
- Allantoate + 2 H+ + 2 H2O -> CO2 + 2 Ammonium + (-)-Ureidoglycolate in the cytosol. Allantoate amidohydrolase (EC 3.5.3.9), encoded by WP_026756993.1.
- D Arabinose <-> D-Ribulose in the cytosol. L-fucose isomerase (EC 5.3.1.3), encoded by WP_037374022.1.
- H2O + Cyclic diguanosine monophosphate -> H+ + 5-Phosphoguanylyl(3->5)guanosine in the cytosol. 3,5-cyclic-nucleotide phosphodiesterase, encoded by WP_026756316.1 or WP_026756829.1 or WP_026757039.1 or WP_026758255.1 or WP_026758808.1 or WP_051202959.1.
- Formyl-CoA + Oxalate <-> Formate + Oxalyl-CoA in the cytosol. Formyl-CoA Transferase (EC 2.8.3.16), encoded by WP_026758974.1 or WP_037373868.1.
- Glycerol 2-phosphate + H2O -> Glycerol + Phosphate in the cytosol. Glycerol-2-phosphate phosphatase (EC 3.1.3.19), encoded by WP_026757172.1.
- H+ + Hydroxypyruvate + Nicotinamide adenine dinucleotide - reduced -> (R)-Glycerate + Nicotinamide adenine dinucleotide in the cytosol. Hydroxypyruvate reductase (NADH) (EC 1.1.1.81), encoded by WP_026756461.1 or WP_026756516.1 or WP_026757265.1 or WP_026758683.1.
- 2-Hydroxy-3-oxopropanoate + H+ + Nicotinamide adenine dinucleotide - reduced <-> (R)-Glycerate + Nicotinamide adenine dinucleotide in the cytosol. Tartronate semialdehyde reductase (EC 1.1.1.60), encoded by WP_084627332.1.
- H+ + Hydroxypyruvate + Nicotinamide adenine dinucleotide phosphate - reduced -> (R)-Glycerate + Nicotinamide adenine dinucleotide phosphate in the cytosol. Hydroxypyruvate reductase (NADPH) (EC 1.1.1.81), encoded by WP_026756516.1 or WP_026757265.1.
- H2O + L-Lactaldehyde + Nicotinamide adenine dinucleotide -> 2 H+ + L-Lactate + Nicotinamide adenine dinucleotide - reduced in the cytosol. Lactaldehyde dehydrogenase (EC 1.2.1.22), encoded by WP_026756268.1 or WP_026757659.1 or WP_026758922.1 or WP_026759093.1.
- H+ + L-Lactaldehyde + Nicotinamide adenine dinucleotide - reduced <-> (S)-Propane-1,2-diol + Nicotinamide adenine dinucleotide in the cytosol. Lacaldehyde reductase (S-propane-1,2-diol forming) (EC 1.1.1.77), encoded by WP_037373833.1.
- 2-Methylcitrate -> Cis-2-Methylaconitate + H2O in the cytosol. 2-methylcitrate dehydratase (EC 4.2.1.79), no gene assigned.
- Cis-2-Methylaconitate + H2O <-> Methylisocitrate in the cytosol. 2-methylisocitrate dehydratase (EC 4.2.1.99), encoded by WP_026756183.1.
- 2-Phosphoglycolate + H2O -> Glycolate + Phosphate in the cytosol. Phosphoglycolate phosphatase (EC 3.1.3.18), encoded by WP_026757050.1 or WP_026758551.1 or WP_037373540.1 or WP_051202600.1.
- Glycolate + Ubiquinone-8 -> Glyoxylate + Ubiquinol-8 in the cytosol. Glycolate oxidase, encoded by (WP_026756953.1 and WP_026756954.1) or (WP_026756953.1 and WP_026756954.1 and WP_026756955.1).
- Glycolate + Menaquinone 8 -> Glyoxylate + Menaquinol 8 in the cytosol. Glycolate oxidase, encoded by (WP_026756953.1 and WP_026756954.1) or (WP_026756953.1 and WP_026756954.1 and WP_026756955.1).
- 2-Demethylmenaquinone 8 + Glycolate -> 2-Demethylmenaquinol 8 + Glyoxylate in the cytosol. Glycolate oxidase, encoded by (WP_026756953.1 and WP_026756954.1) or (WP_026756953.1 and WP_026756954.1 and WP_026756955.1).
- D-Glucose 1-phosphate <-> D-Glucose 6-phosphate in the cytosol. Phosphoglucomutase (EC 5.4.2.5), encoded by WP_026757879.1.
- D-Mannose 1-phosphate <-> D-Mannose 6-phosphate in the cytosol. Phosphomannomutase (EC 5.4.2.8), encoded by WP_026757270.1.
- ATP + Alpha-D-Ribose 1-phosphate -> ADP + H+ + D-Ribose 1,5-bisphosphate in the cytosol. Ribose 1-phosphokinase, no gene assigned.
- ATP + D-Ribose 1,5-bisphosphate -> ADP + 5-Phospho-alpha-D-ribose 1-diphosphate in the cytosol. Ribose-1,5-bisphosphokinase (EC 2.7.4.23), encoded by WP_026758826.1.
- ATP + D-Ribose -> ADP + H+ + Alpha-D-Ribose 5-phosphate in the cytosol. Ribokinase (EC 2.7.1.15), no gene assigned.
- H2O + Alpha,alpha'-Trehalose 6-phosphate -> Phosphate + Trehalose in the cytosol. Trehalose-phosphatase (EC 3.1.3.12), encoded by WP_026756939.1.
- H2O + Trehalose -> 2 D-Glucose in the cytosol. Alpha,alpha-trehalase (EC 3.2.1.28), no gene assigned.
- D-Glucose <-> D-Fructose in the cytosol. Xylose isomerase (EC 5.3.1.5), no gene assigned.
- ATP + D-Fructose -> ADP + D-Fructose 6-phosphate + H+ in the cytosol. Hexokinase (D-fructose:ATP) (EC 2.7.1.4), encoded by WP_026756936.1.
- UDPglucose <-> UDPgalactose in the cytosol. UDPglucose 4-epimerase (EC 5.1.3.2), encoded by WP_026758056.1 or WP_026758710.1.
- Gamma-glutamyl-gamma-butyraldehyde + H2O + Nicotinamide adenine dinucleotide phosphate <-> Gamma-glutamyl-gamma aminobutyric acid + 2 H+ + Nicotinamide adenine dinucleotide phosphate - reduced in the cytosol. Gamma-glutamyl-gamma aminobutyric acid dehydrogenase (EC 1.2.1.-), no gene assigned.
- Gamma-glutamyl-gamma aminobutyric acid + H2O -> 4-Aminobutanoate + L-Glutamate in the cytosol. Gamma-glutamyl-gamma-aminobutyric acid hydrolase (EC 3.5.1.94), encoded by WP_026756293.1.
- ATP + L-Glutamate + Putrescine -> ADP + Gamma-glutamyl-putrescine + H+ + Phosphate in the cytosol. Gamma glutamyl putrescine synthase (EC 6.3.1.11), encoded by WP_026757342.1.
- Gamma-glutamyl-putrescine + H2O + O2 -> Gamma-glutamyl-gamma-butyraldehyde + Hydrogen peroxide + Ammonium in the cytosol. Gamma glutamyl putrescine oxidase, encoded by WP_026757345.1.

Genes: WP_051202896.1, WP_026756766.1, WP_026757658.1, WP_026758922.1, WP_026758935.1, WP_026756268.1, WP_026757157.1, WP_026758736.1, WP_026759093.1, WP_026756993.1, WP_037374022.1, WP_026756316.1, WP_026756829.1, WP_026757039.1, WP_026758255.1, WP_026758808.1, WP_051202959.1, WP_026757291.1, WP_026757554.1, WP_084627329.1, WP_026757255.1, WP_026758974.1, WP_037373868.1, WP_026757172.1, WP_026756851.1, WP_026756293.1, WP_026757345.1, WP_026757342.1, WP_026756953.1, WP_026756954.1, WP_026756955.1, WP_037373446.1, WP_026756936.1, WP_026756461.1, WP_026756516.1, WP_026757265.1, WP_026758683.1, WP_026757659.1, WP_037373833.1, WP_026756183.1, WP_026756232.1, WP_026756509.1, WP_026756331.1, WP_037374329.1, WP_026758927.1, WP_026757816.1, WP_026758925.1, WP_026758300.1, WP_026758463.1, WP_026758924.1, WP_026757050.1, WP_026758551.1, WP_037373540.1, WP_051202600.1, WP_026757879.1, WP_026757270.1, WP_026758826.1, WP_026756939.1, WP_084627332.1, WP_026758056.1, WP_026758710.1

Subsystem: Alternate Carbon Metabolism